Pathway: Taurine and hypotaurine metabolism - Lacticaseibacillus chiayiensis
KEGG pathway lchi00430
Organism: Lacticaseibacillus chiayiensis (Prokaryotes > Bacteria > Bacilli > Lacticaseibacillus)
Genes are placed on KEGG's reference pathway by orthology. The organism may not use every step.
Class: Metabolism > Metabolism of other amino acids

Phosphate acetyltransferase-acetate kinase pathway, acetyl-CoA => acetate (module M00579, complete in this genome):
1) Acetyl-CoA <=> Acetyl phosphate. Acetyl-CoA + Orthophosphate <=> CoA + Acetyl phosphate (R00230, EC 2.3.1.8). Catalysed by phosphate acetyltransferase: pta (KG086_04145).
2) Acetyl phosphate <=> Acetate. ATP + Acetate <=> ADP + Acetyl phosphate (R00315, EC 2.7.2.1). Catalysed by acetate kinase: KG086_00725, KG086_09580.

Modules complete in this genome:
  Phosphate acetyltransferase-acetate kinase pathway, acetyl-CoA => acetate (M00579)
